One subsystem of EMBL GEMs Paracoccus aminovorans HPD 2, a genome-scale metabolic model of Paracoccus aminovorans HPD 2: 11 reactions and 10 genes.
The model file names no subsystems; reactions are grouped by the subsystem or pathway that their identifiers have in BiGG, VMH, KEGG or MetaCyc, so a group may be only a fragment of its pathway.

1. Murein D,D-carboxypeptidase (murein5p3p) (periplasm), EC 3.4.16.4
   H2O + Two linked disacharide pentapeptide and tripeptide murein units (uncrosslinked, middle of chain) → D-Alanine + Two linked disacharide tetrapeptide and tripeptide murein units (uncrosslinked, middle of chain)  (periplasm)
   Genes: WP_062560784.1 or WP_062561028.1 or WP_062563272.1

2. Murein polymerizing transglycosylase
   2 Undecaprenyl-diphospho-N-acetylmuramoyl-(N-acetylglucosamine)-L-ala-D-glu-meso-2,6-diaminopimeloyl-D-ala-D-ala [cytosol] → 2 H+ [cytosol] + 2 Undecaprenyl diphosphate [cytosol] + Two linked disacharide pentapeptide murein units (uncrosslinked, middle of chain) [periplasm]
   Genes: WP_062560289.1 or WP_062561840.1 or WP_062561960.1 or WP_062563714.1 or WP_082724812.1 or (WP_062561840.1 and WP_062563182.1) or (WP_062563182.1 and WP_082724812.1)

3. Murein crosslinking transpeptidase 1A:(A2pm->D-ala) (periplasm)
   Two linked disacharide pentapeptide murein units (uncrosslinked, middle of chain) → D-Alanine + Two disacharide linked murein units, pentapeptide crosslinked tetrapeptide (A2pm->D-ala) (middle of chain)  (periplasm)
   Genes: WP_017997911.1 or WP_062561840.1 or WP_062561960.1

4. Murein D,D-carboxypeptidase (murein5px4p) (periplasm), EC 3.4.16.4
   H2O + Two disacharide linked murein units, pentapeptide crosslinked tetrapeptide (A2pm->D-ala) (middle of chain) → D-Alanine + Two disacharide linked murein units, tetrapeptide corsslinked tetrapeptide (A2pm->D-ala) (middle of chain)  (periplasm)
   Genes: WP_062560784.1 or WP_062561028.1 or WP_062563272.1

5. Murein crosslinking transpeptidase 1B:(A2pm->A2pm) (periplasm)
   Two linked disacharide pentapeptide murein units (uncrosslinked, middle of chain) → D-Alanyl-D-alanine + Two disacharide linked murein units, pentapeptide corsslinked tripeptide (A2pm->A2pm) (middle of chain)  (periplasm)
   Genes: WP_017997911.1 or WP_062561840.1

6. Murein L,D-carboxypeptidase (murein5px3p) (periplasm), EC 3.4.17.13
   H2O + Two disacharide linked murein units, pentapeptide corsslinked tripeptide (A2pm->A2pm) (middle of chain) → D-Alanyl-D-alanine + Two disacharide linked murein units, tripeptide crosslinked tripeptide (A2pm->A2pm) (middle of chain)  (periplasm)

7. Murein D,D-carboxypeptidase (murein5p5p) (periplasm), EC 3.4.16.4
   H2O + Two linked disacharide pentapeptide murein units (uncrosslinked, middle of chain) → D-Alanine + Two linked disacharide pentapeptide and tetrapeptide murein units (uncrosslinked, middle of chain)  (periplasm)
   Genes: WP_062560784.1 or WP_062561028.1 or WP_062563272.1

8. Murein D,D-carboxypeptidase (murein5p4p) (periplasm), EC 3.4.16.4
   H2O + Two linked disacharide pentapeptide and tetrapeptide murein units (uncrosslinked, middle of chain) → D-Alanine + Two linked disacharide tetrapeptide murein units (uncrosslinked, middle of chain)  (periplasm)
   Genes: WP_062560784.1 or WP_062561028.1 or WP_062563272.1

9. Murein polymerizing transglycosylase 2 (three linked units)
   Undecaprenyl-diphospho-N-acetylmuramoyl-(N-acetylglucosamine)-L-ala-D-glu-meso-2,6-diaminopimeloyl-D-ala-D-ala [cytosol] + Two linked disacharide pentapeptide murein units (uncrosslinked, middle of chain) [periplasm] → H+ [cytosol] + Undecaprenyl diphosphate [cytosol] + Three linked disacharide pentapeptide murein units (uncrosslinked, middle of chain) [periplasm]
   Genes: WP_062561840.1 or WP_082724812.1 or (WP_062561840.1 and WP_062563182.1) or (WP_062563182.1 and WP_082724812.1)

10. Murein crosslinking transpeptidase 1A:(A2pm->D-ala) (periplasm)
   Three linked disacharide pentapeptide murein units (uncrosslinked, middle of chain) → 2 D-Alanine + Three disacharide linked murein units (pentapeptide crosslinked tetrapeptide (A2pm->D-ala) tetrapeptide corsslinked tetrapeptide (A2pm->D-ala)) (middle of chain)  (periplasm)
   Genes: WP_017997911.1 or WP_062561840.1 or WP_062561960.1

11. Murein D,D-carboxypeptidase (murein5px4px4p) (periplasm), EC 3.4.16.4
   H2O + Three disacharide linked murein units (pentapeptide crosslinked tetrapeptide (A2pm->D-ala) tetrapeptide corsslinked tetrapeptide (A2pm->D-ala)) (middle of chain) → D-Alanine + Three disacharide linked murein units (tetrapeptide crosslinked tetrapeptide (A2pm->D-ala) & tetrapeptide corsslinked tetrapeptide (A2pm->D-ala)) (middle of chain)  (periplasm)
   Genes: WP_062560784.1 or WP_062561028.1 or WP_062563272.1

Genes: WP_017997911.1, WP_062561840.1, WP_062561960.1, WP_062560784.1, WP_062561028.1, WP_062563272.1, WP_062560289.1, WP_062563714.1, WP_082724812.1, WP_062563182.1

Subsystem: Murein Biosynthesis